Carbohydrate-active enzymes of one genome, by CAZy family (locus or protein name [GenBank protein]).
Glycoside Hydrolases (GH) in 14 proteins; GlycosylTransferases (GT) in 56 proteins; Carbohydrate Esterases (CE) in 5 proteins; Carbohydrate-Binding Modules (CBM) in 1 proteins

GH3 (1): NBE99_01085 [URR35755.1]
GH10 (1): NBE99_06275 [URR36735.1]
GH23 (1): NBE99_09040 [URR34787.1]
GH38 (1): NBE99_02405 [URR36005.1]
GH57 (3): NBE99_05935 [URR36671.1]; NBE99_07375 [URR34473.1]; NBE99_01665 [URR35864.1]
GH77 (1): NBE99_02600 (MalQ) [URR36042.1]
GH102 (1): NBE99_08875 [URR34754.1]
GH104 (1): NBE99_01170 [URR35771.1]
GH116 (1): NBE99_11775 [URR35305.1]
GH176 (1): NBE99_03435 [URR36196.1]
GHnc (1): NBE99_05090 [URR36514.1]
GT2 (21): NBE99_12760 [URR35485.1]; NBE99_08200 [URR34626.1]; NBE99_02520 [URR36027.1]; NBE99_11045 [URR35167.1]; NBE99_02805 [URR36079.1]; NBE99_12725 [URR35480.1]; NBE99_10170 [URR34999.1]; NBE99_00325 [URR35624.1]; NBE99_08805 [URR34740.1]; NBE99_06145 [URR36711.1]; NBE99_08770 [URR34733.1]; NBE99_02810 [URR36080.1]; NBE99_08510 [URR34685.1]; NBE99_05425 [URR36576.1]; NBE99_07725 [URR34535.1]; NBE99_10065 [URR34980.1]; NBE99_04515 [URR36404.1]; NBE99_13085 [URR35545.1]; NBE99_08775 [URR34734.1]; NBE99_04520 [URR36405.1]; NBE99_04190 [URR36343.1]
GT4 (12): NBE99_01060 [URR35750.1]; NBE99_12790 [URR35491.1]; NBE99_12730 [URR35481.1]; NBE99_06535 [URR36786.1]; NBE99_09805 [URR34930.1]; NBE99_06540 [URR36787.1]; NBE99_12735 [URR35482.1]; NBE99_03125 [URR36138.1]; NBE99_05435 [URR36578.1]; NBE99_09935 [URR34955.1]; NBE99_00455 (fragment) [URR36789.1]; NBE99_08300 [URR34646.1]
GT5 (1): NBE99_00275 (GlgA) [URR35615.1]
GT9 (1): NBE99_08060 [URR34598.1]
GT11 (1): NBE99_08765 [URR34732.1]
GT19 (1): NBE99_03180 (LpxB) [URR36149.1]
GT21 (1): NBE99_10525 [URR35068.1]
GT26 (2): NBE99_08105 [URR34607.1]; NBE99_12335 [URR35408.1]
GT28 (1): NBE99_04435 (MurG) [URR36390.1]
GT35 (3): NBE99_06860 [URR34374.1]; NBE99_11520 [URR35255.1]; NBE99_03405 (GlgP) [URR36190.1]
GT39 (1): NBE99_02195 [URR35963.1]
GT41 (2): NBE99_00150 [URR35592.1]; NBE99_00470 [URR35651.1]
GT51 (2): NBE99_10830 [URR35127.1]; NBE99_03475 [URR36203.1]
GT119 (3): NBE99_11210 (RodA) [URR35199.1]; NBE99_05190 (RodA) [URR36532.1]; NBE99_08175 [URR34621.1]
GT121 (1): NBE99_07505 [URR34497.1]
GT122 (1): NBE99_12785 (fragment) [URR35490.1]
GTnc (2): NBE99_09820 (PseG) [URR34933.1]; NBE99_08760 [URR34731.1]
CE4 (3): NBE99_07885 [URR34566.1]; NBE99_09940 (fragment) [URR34956.1]; NBE99_01145 [URR35766.1]
CE9 (1): NBE99_06790 (NagA) [URR34361.1]
CE11 (1): NBE99_04550 (LpxC) [URR36410.1]
CBM48+GH13 (1): NBE99_09915 (GlgB) [URR34952.1]

Name of this entry: Thermosynechococcus sp. HN-54.